# LOC101491559 targets

Organism: Cicer arietinum
Source: PlantRegMap
Method: promoter motif matches that lie in conserved elements or pass the FunTFBS conservation filter

Targets with a functional binding site (FunTFBS) (6):
LOC101495791, LOC101501535, LOC101506786, LOC101507532, LOC101509195, LOC105852220

Targets with a motif in a conserved element (17):
LOC101494746, LOC101495438, LOC101496153, LOC101499014, LOC101499080, LOC101500892, LOC101504689, LOC101506394, LOC101506556, LOC101506840, LOC101508984, LOC101509036, LOC101509535, LOC101512171, LOC101515700, LOC105852552, TRNAR-CCU

Product: WUSCHEL-related homeobox 8-like
